Pathway: Fatty acid degradation - Thiomonas arsenitoxydans
KEGG pathway thi00071
Organism: Thiomonas arsenitoxydans (Prokaryotes > Bacteria > Betaproteobacteria > Thiomonas)
Genes are placed on KEGG's reference pathway by orthology. The organism may not use every step.
Class: Metabolism > Lipid metabolism

beta-Oxidation (module M00087, complete in this genome)
(1) Palmitoyl-CoA => trans-Hexadec-2-enoyl-CoA. Palmitoyl-CoA + FAD <=> trans-Hexadec-2-enoyl-CoA + FADH2 (R01279, EC 1.3.8.7). Catalysed by acyl-CoA dehydrogenase: THI_0877.
(2) trans-Hexadec-2-enoyl-CoA <=> (S)-3-Hydroxyhexadecanoyl-CoA. (S)-3-Hydroxyhexadecanoyl-CoA <=> trans-Hexadec-2-enoyl-CoA + H2O (R04738, EC 4.2.1.17). Catalysed by enoyl-CoA hydratase: fadB (THI_0338).
(3) (S)-3-Hydroxyhexadecanoyl-CoA <=> 3-Oxopalmitoyl-CoA. (S)-3-Hydroxyhexadecanoyl-CoA + NAD+ <=> 3-Oxopalmitoyl-CoA + NADH + H+ (R04737, EC 1.1.1.35). Catalysed by 3-hydroxyacyl-CoA dehydrogenase: THI_3003.
(4) 3-Oxopalmitoyl-CoA <=> Tetradecanoyl-CoA + Acetyl-CoA. Tetradecanoyl-CoA + Acetyl-CoA <=> CoA + 3-Oxopalmitoyl-CoA (R03991, EC 2.3.1.16). Catalysed by acetyl-CoA acyltransferase: PED1 (THI_3002).
(5) Tetradecanoyl-CoA => trans-Tetradec-2-enoyl-CoA. Tetradecanoyl-CoA + FAD <=> trans-Tetradec-2-enoyl-CoA + FADH2 (R03990, EC 1.3.8.7). Catalysed by acyl-CoA dehydrogenase: THI_0877.
(6) trans-Tetradec-2-enoyl-CoA <=> (S)-3-Hydroxytetradecanoyl-CoA. (S)-3-Hydroxytetradecanoyl-CoA <=> trans-Tetradec-2-enoyl-CoA + H2O (R04740, EC 4.2.1.17). Catalysed by enoyl-CoA hydratase: fadB.
(7) (S)-3-Hydroxytetradecanoyl-CoA <=> 3-Oxotetradecanoyl-CoA. (S)-3-Hydroxytetradecanoyl-CoA + NAD+ <=> 3-Oxotetradecanoyl-CoA + NADH (R04739, EC 1.1.1.35). Catalysed by 3-hydroxyacyl-CoA dehydrogenase: THI_3003.
(8) 3-Oxotetradecanoyl-CoA <=> Lauroyl-CoA + Acetyl-CoA. Lauroyl-CoA + Acetyl-CoA <=> CoA + 3-Oxotetradecanoyl-CoA (R03858, EC 2.3.1.16). Catalysed by acetyl-CoA acyltransferase: PED1.
(9) Lauroyl-CoA => 2-trans-Dodecenoyl-CoA. Lauroyl-CoA + FAD <=> 2-trans-Dodecenoyl-CoA + FADH2 (R03857, EC 1.3.8.7). Catalysed by acyl-CoA dehydrogenase: THI_0877.
(10) 2-trans-Dodecenoyl-CoA <=> (S)-3-Hydroxydodecanoyl-CoA. (S)-3-Hydroxydodecanoyl-CoA <=> 2-trans-Dodecenoyl-CoA + H2O (R04170, EC 4.2.1.17). Catalysed by enoyl-CoA hydratase: fadB.
(11) (S)-3-Hydroxydodecanoyl-CoA <=> 3-Oxododecanoyl-CoA. (S)-3-Hydroxydodecanoyl-CoA + NAD+ <=> 3-Oxododecanoyl-CoA + NADH + H+ (R04741, EC 1.1.1.35). Catalysed by 3-hydroxyacyl-CoA dehydrogenase: THI_3003.
(12) 3-Oxododecanoyl-CoA <=> Decanoyl-CoA + Acetyl-CoA. Decanoyl-CoA + Acetyl-CoA <=> CoA + 3-Oxododecanoyl-CoA (R04742, EC 2.3.1.16). Catalysed by acetyl-CoA acyltransferase: PED1.
(13) Decanoyl-CoA => trans-Dec-2-enoyl-CoA. Decanoyl-CoA + FAD <=> trans-Dec-2-enoyl-CoA + FADH2 (R04754, EC 1.3.8.7). Catalysed by acyl-CoA dehydrogenase: THI_0877.
(14) trans-Dec-2-enoyl-CoA <=> (S)-Hydroxydecanoyl-CoA. (S)-Hydroxydecanoyl-CoA <=> trans-Dec-2-enoyl-CoA + H2O (R04744, EC 4.2.1.17). Catalysed by enoyl-CoA hydratase: fadB.
(15) (S)-Hydroxydecanoyl-CoA <=> 3-Oxodecanoyl-CoA. (S)-Hydroxydecanoyl-CoA + NAD+ <=> 3-Oxodecanoyl-CoA + NADH + H+ (R04743, EC 1.1.1.35). Catalysed by 3-hydroxyacyl-CoA dehydrogenase: THI_3003.
(16) 3-Oxodecanoyl-CoA <=> Octanoyl-CoA + Acetyl-CoA. Octanoyl-CoA + Acetyl-CoA <=> CoA + 3-Oxodecanoyl-CoA (R03778, EC 2.3.1.16). Catalysed by acetyl-CoA acyltransferase: PED1.
(17) Octanoyl-CoA => trans-Oct-2-enoyl-CoA. Octanoyl-CoA + FAD <=> trans-Oct-2-enoyl-CoA + FADH2 (R03777, EC 1.3.8.7). Catalysed by acyl-CoA dehydrogenase: THI_0877.
(18) trans-Oct-2-enoyl-CoA <=> (S)-3-Hydroxyoctanoyl-CoA. (S)-3-Hydroxyoctanoyl-CoA <=> trans-Oct-2-enoyl-CoA + H2O (R04746, EC 4.2.1.17). Catalysed by enoyl-CoA hydratase: fadB.
(19) (S)-3-Hydroxyoctanoyl-CoA <=> 3-Oxooctanoyl-CoA. (S)-3-Hydroxyoctanoyl-CoA + NAD+ <=> 3-Oxooctanoyl-CoA + NADH + H+ (R04745, EC 1.1.1.35). Catalysed by 3-hydroxyacyl-CoA dehydrogenase: THI_3003.
(20) 3-Oxooctanoyl-CoA <=> Hexanoyl-CoA + Acetyl-CoA. Hexanoyl-CoA + Acetyl-CoA <=> CoA + 3-Oxooctanoyl-CoA (R04747, EC 2.3.1.16). Catalysed by acetyl-CoA acyltransferase: PED1.
(21) Hexanoyl-CoA => trans-Hex-2-enoyl-CoA. Hexanoyl-CoA + FAD <=> trans-Hex-2-enoyl-CoA + FADH2 (R04751, EC 1.3.8.1, 1.3.8.7). Catalysed by butyryl-CoA dehydrogenase: bcd (THI_3277); acyl-CoA dehydrogenase: THI_0877.
(22) trans-Hex-2-enoyl-CoA <=> (S)-Hydroxyhexanoyl-CoA. (S)-Hydroxyhexanoyl-CoA <=> trans-Hex-2-enoyl-CoA + H2O (R04749, EC 4.2.1.17). Catalysed by enoyl-CoA hydratase: fadB.
(23) (S)-Hydroxyhexanoyl-CoA <=> 3-Oxohexanoyl-CoA. (S)-Hydroxyhexanoyl-CoA + NAD+ <=> 3-Oxohexanoyl-CoA + NADH + H+ (R04748, EC 1.1.1.35). Catalysed by 3-hydroxyacyl-CoA dehydrogenase: THI_3003.
(24) 3-Oxohexanoyl-CoA <=> Butanoyl-CoA + Acetyl-CoA. Acetyl-CoA + Butanoyl-CoA <=> CoA + 3-Oxohexanoyl-CoA (R01177, EC 2.3.1.16, 2.3.1.9). Catalysed by acetyl-CoA C-acetyltransferase: phbA1 (THI_1641), phbA2 (THI_3278); acetyl-CoA acyltransferase: PED1.
(25) Butanoyl-CoA => Crotonoyl-CoA. Butanoyl-CoA + FAD <=> FADH2 + Crotonoyl-CoA (R01175, EC 1.3.8.1, 1.3.8.7). Catalysed by butyryl-CoA dehydrogenase: bcd; acyl-CoA dehydrogenase: THI_0877.
(26) Crotonoyl-CoA <=> (S)-3-Hydroxybutanoyl-CoA. (S)-3-Hydroxybutanoyl-CoA <=> Crotonoyl-CoA + H2O (R03026, EC 4.2.1.17). Catalysed by enoyl-CoA hydratase: fadB.
(27) (S)-3-Hydroxybutanoyl-CoA <=> Acetoacetyl-CoA. (S)-3-Hydroxybutanoyl-CoA + NAD+ <=> Acetoacetyl-CoA + NADH + H+ (R01975, EC 1.1.1.35). Catalysed by 3-hydroxyacyl-CoA dehydrogenase: THI_3003.
(28) Acetoacetyl-CoA <=> Acetyl-CoA. 2 Acetyl-CoA <=> CoA + Acetoacetyl-CoA (R00238, EC 2.3.1.16, 2.3.1.9). Catalysed by acetyl-CoA C-acetyltransferase: phbA1, phbA2; acetyl-CoA acyltransferase: PED1.

Further reactions
- Hexadecanoic acid <=> Palmitoyl-CoA. ATP + Hexadecanoic acid + CoA <=> AMP + Palmitoyl-CoA + Diphosphate (R01280, EC 6.2.1.3). Catalysed by long-chain-fatty-acid---CoA ligase: THI_1099, fadD (THI_2917).
- Glutaryl-CoA => Crotonoyl-CoA. Glutaryl-CoA + FAD <=> FADH2 + Crotonoyl-CoA + CO2 (R02487, EC 1.3.8.6). Catalysed by glutaryl-CoA dehydrogenase: gcdH (THI_0289).

Modules complete in this genome
- beta-Oxidation, acyl-CoA synthesis (M00086)
- beta-Oxidation (M00087)
